GDP-D-rhamnose biosynthesis

Organism: Quercus suber
Source: Plant Reactome R-QSU-1119428

Inferred computationally, by protein orthology, from the curated rice pathway; names of forms and residue numbers follow that pathway's proteins.

Parent pathway: Carbohydrate metabolism

Steps:

Reaction 1: GDP-mannose 4,6-dehydratase
Reaction: GDP-Man [cytosol] => H2O [cytosol] + GDP-4-dehydro-6-deoxy-D-mannose [cytoplasm]
Catalysed by: GDP-mannose 4,6-dehydratase [Golgi membrane], GDP-mannose 4,6-dehydratase activity (EC 4.2.1.47)
Where:
  GDP-Man = GDP-alpha-D-mannose(2-)
  GDP-4-dehydro-6-deoxy-D-mannose = GDP-4-dehydro-6-deoxy-alpha-D-mannose
  GDP-mannose 4,6-dehydratase = any of gene-CFP56_38229, gene-CFP56_22991, LOC112007574, gene-CFP56_47987, gene-CFP56_34025, Homologues of NAD dependent epimerase/dehydratase family domain containing protein (LOC_OS03G17000.1), Homologues of dihydroflavonol-4-reductase (LOC_OS03G08624.1)
  Homologues of NAD dependent epimerase/dehydratase family domain containing protein (LOC_OS03G17000.1) = any of gene-CFP56_74276, gene-CFP56_67092, gene-CFP56_52037
  Homologues of dihydroflavonol-4-reductase (LOC_OS03G08624.1) = any of gene-CFP56_17684, gene-CFP56_17683
Leads on, in another pathway, to: GDP-L-fucose synthase (in GDP-L-fucose biosynthesis I (from GDP-D-mannose))

Genes (10): LOC112007574, gene-CFP56_17683, gene-CFP56_17684, gene-CFP56_22991, gene-CFP56_34025, gene-CFP56_38229, gene-CFP56_47987, gene-CFP56_52037, gene-CFP56_67092, gene-CFP56_74276